L-arginine biosynthesis in Nocardioides jishulii

Class: Amino-acid biosynthesis. Proteins placed by automatic annotation (unreviewed entries).

Sub-pathway: N(2)-acetyl-L-ornithine from L-glutamate
Step 1 of 4: amino-acid N-acetyltransferase (EC 2.3.1.1); glutamate N-acetyltransferase (EC 2.3.1.35). Genes: argJ (FC770_13830, A0A4U2YPQ4)
  L-glutamate + acetyl-CoA = N-acetyl-L-glutamate + CoA + H(+) [RHEA:24292]
  N(2)-acetyl-L-ornithine + L-glutamate = N-acetyl-L-glutamate + L-ornithine [RHEA:15349]
Step 2 of 4: acetylglutamate kinase (EC 2.7.2.8). Genes: argB (FC770_13835, A0A4V5TR25)
  N-acetyl-L-glutamate + ATP = N-acetyl-L-glutamyl 5-phosphate + ADP [RHEA:14629]
Step 3 of 4: N-acetyl-gamma-glutamyl-phosphate reductase (EC 1.2.1.38). Genes: argC (FC770_13820, A0A4U2YKW2)
  N-acetyl-L-glutamate 5-semialdehyde + phosphate + NADP(+) = N-acetyl-L-glutamyl 5-phosphate + NADPH + H(+) [RHEA:21588]
Step 4 of 4: acetylornithine transaminase (EC 2.6.1.11). Genes: argD (FC770_13840, A0A4U2YML8)
  N(2)-acetyl-L-ornithine + 2-oxoglutarate = N-acetyl-L-glutamate 5-semialdehyde + L-glutamate [RHEA:18049]

Sub-pathway: carbamoyl phosphate from bicarbonate
Step 1 of 1: carbamoyl-phosphate synthase (glutamine-hydrolyzing) (EC 6.3.5.5). Genes: carA (FC770_13595, A0A4U2YLH5)
  hydrogencarbonate + L-glutamine + 2 ATP + H2O = carbamoyl phosphate + L-glutamate + 2 ADP + phosphate + 2 H(+) [RHEA:18633]
  L-glutamine + H2O = L-glutamate + NH4(+) [RHEA:15889]
Step 1 of 1: carbamoyl-phosphate synthase (glutamine-hydrolyzing) (EC 6.3.5.5); carbamoyl-phosphate synthase (ammonia) (EC 6.3.4.16). Genes: carB (FC770_13600, A0A4U2YPL5)
  hydrogencarbonate + L-glutamine + 2 ATP + H2O = carbamoyl phosphate + L-glutamate + 2 ADP + phosphate + 2 H(+) [RHEA:18633]
  hydrogencarbonate + NH4(+) + 2 ATP = carbamoyl phosphate + 2 ADP + phosphate + 2 H(+) [RHEA:18029]

Sub-pathway: L-arginine from L-ornithine and carbamoyl phosphate
Step 2 of 3: argininosuccinate synthase (EC 6.3.4.5). Genes: argG (FC770_13855, A0A4U2YMJ5)
  L-citrulline + L-aspartate + ATP = 2-(N(omega)-L-arginino)succinate + AMP + diphosphate + H(+) [RHEA:10932]
Step 3 of 3: argininosuccinate lyase (EC 4.3.2.1). Genes: argH (FC770_13860, A0A4U2YKU7)
  2-(N(omega)-L-arginino)succinate = fumarate + L-arginine [RHEA:24020]

Not placed at a step:
Other members. Genes: argR (FC770_13850, A0A4U2YLX6)
